Chlorella Ohadii GEM (fayazsoleymani/c_ohadii_GEM): pyridine nucleotide cycling (plants)
Organism: Chlorella ohadii
6 reactions and 9 genes.

- nicotinate adenine dinucleotide + H2O + ATP + L-glutamine → AMP + NAD+ + diphosphate + H+ + L-glutamate in the cytoplasm. glutamine-dependent NAD(+) synthetase;NAD+ synthetase, glutamine dependent;NAD synthetase (glutamine dependent);glutamine-dependent NAD synthase (EC 6.3.5.1), encoded by KAI7835944.1.
- beta-nicotinamide D-ribonucleotide + H2O → 1-(beta-D ribofuranosyl)nicotinamide + phosphate in the cytoplasm. NMN 5'-nucleotidase;beta-nicotinamide D-ribonucleotide phosphohydrolase (EC 3.1.3.5), encoded by KAI7841826.1 or KAI7843965.1.
- 1-(beta-D ribofuranosyl)nicotinamide + H2O → D-Ribofuranose + nicotinamide + H+ in the cytoplasm. nicotinamide ribose nucleosidase (EC 3.2.2.3), encoded by KAI7841493.1 or KAI7845743.1.
- nicotinamide + H2O → ammonium + nicotinate in the cytoplasm. nicotinamidase;nicotinamide amidase (EC 3.5.1.19), encoded by KAI7839868.1.
- ATP + H+ + beta-nicotinate D-ribonucleotide → diphosphate + nicotinate adenine dinucleotide in the mitochondrion. nicotinamide mononucleotide adenylyltransferase;nicotinate mononucleotide adenylyltransferase;nicotinate nucleotide adenylyltransferase;nicotinate-mononucleotide adenylyltransferase (EC 2.7.7.18), encoded by KAI7842113.1 or KAI7842112.1.
- H2O + NAD+ → 2 H+ + AMP + beta-nicotinamide D-ribonucleotide in the mitochondrion. NAD pyrophosphatase;NADH pyrophosphatase (EC 3.6.1.22), encoded by KAI7840059.1.